Protoporphyrin-IX biosynthesis in Aureobasidium pullulans EXF-150

Class: Porphyrin-containing compound metabolism. Proteins placed by automatic annotation (unreviewed entries).

Sub-pathway: 5-aminolevulinate from glycine
Step 1 of 1: 5-aminolevulinate synthase (EC 2.3.1.37). Genes: M438DRAFT_341369 (A0A074YS41)
  succinyl-CoA + glycine + H(+) = 5-aminolevulinate + CO2 + CoA [RHEA:12921]

Sub-pathway: coproporphyrinogen-III from 5-aminolevulinate
Step 1 of 4: porphobilinogen synthase (EC 4.2.1.24). Genes: M438DRAFT_347840 (A0A074Y4C1)
  2 5-aminolevulinate = porphobilinogen + 2 H2O + H(+) [RHEA:24064]
Step 2 of 4: hydroxymethylbilane synthase (EC 2.5.1.61). Genes: M438DRAFT_273238 (A0A074XQX4)
  4 porphobilinogen + H2O = hydroxymethylbilane + 4 NH4(+) [RHEA:13185]
Step 4 of 4: uroporphyrinogen decarboxylase (EC 4.1.1.37). Genes: M438DRAFT_347545 (A0A074Y5V2)
  uroporphyrinogen III + 4 H(+) = coproporphyrinogen III + 4 CO2 [RHEA:19865]
  uroporphyrinogen I + 4 H(+) = coproporphyrinogen I + 4 CO2 [RHEA:31239]

Sub-pathway: protoporphyrin-IX from protoporphyrinogen-IX
Step 1 of 1: protoporphyrinogen oxidase (EC 1.3.3.4). Genes: M438DRAFT_366585 (A0A074Y8P5)
  protoporphyrinogen IX + 3 O2 = protoporphyrin IX + 3 H2O2 [RHEA:25576]

Not placed at a step:
Other members. Genes: M438DRAFT_360109 (A0A074X0D4), M438DRAFT_329556 (A0A074X983), M438DRAFT_341611 (A0A074XWM2)
